Organism: Acidomonas methanolica NBRC 104435. Proteins placed by automatic annotation (unreviewed entries).

Sub-pathway: L-glutamate from L-proline
Step 2 of 2: L-glutamate gamma-semialdehyde dehydrogenase (EC 1.2.1.88); proline dehydrogenase (EC 1.5.5.2). Genes: Amme_136_022 (A0A023D8L2)
  L-glutamate 5-semialdehyde + NAD(+) + H2O = L-glutamate + NADH + 2 H(+) [RHEA:30235]
  L-proline + a quinone = (S)-1-pyrroline-5-carboxylate + a quinol + H(+) [RHEA:23784]

Pathway: L-proline degradation into L-glutamate (amino-acid degradation) in Acidomonas methanolica NBRC 104435.
